Glycerol degradation via glycerol kinase pathway in Pythium oligandrum

Class: Polyol metabolism. Proteins placed by automatic annotation (unreviewed entries).

Sub-pathway: sn-glycerol 3-phosphate from glycerol
Step 1 of 1: glycerol kinase (EC 2.7.1.30). Genes: Poli38472_014237 (A0A8K1CJ10)
  glycerol + ATP = sn-glycerol 3-phosphate + ADP + H(+) [RHEA:21644]
